Ubiquinone biosynthesis in Oenanthe oenanthe

Class: Cofactor biosynthesis. Proteins placed by automatic annotation (unreviewed entries).

Member: 4-hydroxybenzoate polyprenyltransferase (EC 2.5.1.39). Genes: Ubiad1 (OENOEN_R04667, A0A7L1DRN3)
  all-trans-decaprenyl diphosphate + 4-hydroxybenzoate = 4-hydroxy-3-(all-trans-decaprenyl)benzoate + diphosphate [RHEA:44564]
  menadiol + (2E,6E,10E)-geranylgeranyl diphosphate = menaquinol-4 + diphosphate [RHEA:74083]
Other members. Genes: Coq8a (OENOEN_R13423, A0A7L1E6N9), Coq9 (OENOEN_R00535, A0A7L1EN81)
